EMBL GEMs Lentibacillus halodurans CGMCC 1 3702: Butanoate metabolism
Organism: Lentibacillus halodurans CGMCC 1 3702
6 reactions and 6 genes.
The model file names no subsystems; reactions are grouped by the subsystem or pathway that their identifiers have in BiGG, VMH, KEGG or MetaCyc, so a group may be only a fragment of its pathway.

1. R R  butanediol dehydrogenase (BTDD_RR), EC 1.1.1.4
   Nicotinamide adenine dinucleotide + R R 2 3 Butanediol <=> H+ + Nicotinamide adenine dinucleotide - reduced + R Acetoin  (cytosol)
   Genes: WP_090235891.1

2. Acetoin dehydrogenase (ACTD), EC 1.1.1.303
   Nicotinamide adenine dinucleotide + R Acetoin => H+ + Nicotinamide adenine dinucleotide - reduced + Diacetyl  (cytosol)
   Genes: WP_090235866.1

3. Acetoin dehydrogenase (ACTDa)
   Nicotinamide adenine dinucleotide phosphate + R Acetoin => H+ + Nicotinamide adenine dinucleotide phosphate - reduced + Diacetyl  (cytosol)
   Genes: WP_090235866.1

4. Butyrate kinase (BUTKr), EC 2.7.2.7
   ATP + Butyrate (n-C4:0) => ADP + Butanoyl phosphate  (cytosol)
   Genes: WP_090232352.1

5. Phosphate butyryltransferase (PBUTT), EC 2.3.1.19
   Butanoyl-CoA + Phosphate <=> Coenzyme A + Butanoyl phosphate  (cytosol)
   Genes: WP_090232345.1 or WP_090239451.1

6. HCO3 equilibration reaction (HCO3E), EC 4.2.1.1
   CO2 + H2O <=> H+ + Bicarbonate  (cytosol)
   Genes: WP_090233271.1 (can also be spontaneous)